Ribosome 50S subunit in Boseaceae bacterium BT-24-1

Genome GCA_025846845.1 (Alphaproteobacteria); 33 of 33 orthologous groups present.

- RplA, Ribosomal protein L1 (COG0081): OIU35_26600 (MCV9939939.1, 232 aa)
- RplB, Ribosomal protein L2 (COG0090): OIU35_26530 (MCV9939925.1, 280 aa)
- RplC, Ribosomal protein L3 (COG0087): OIU35_26545 (MCV9939928.1, 244 aa)
- RplD, Ribosomal protein L4 (COG0088): OIU35_26540 (MCV9939927.1, 206 aa)
- RplE, Ribosomal protein L5 (COG0094): OIU35_26485 (MCV9939916.1, 188 aa)
- RplF, Ribosomal protein L6P/L9E (COG0097): OIU35_26470 (MCV9939913.1, 177 aa)
- RplI, Ribosomal protein L9 (COG0359): OIU35_02720 (MCV9935268.1, 188 aa)
- RplJ, Ribosomal protein L10 (COG0244): OIU35_26595 (MCV9939938.1, 171 aa)
- RplK, Ribosomal protein L11 (COG0080): OIU35_26605 (MCV9939940.1, 143 aa)
- RplL, Ribosomal protein L7/L12 (COG0222): OIU35_26590 (MCV9939937.1, 126 aa)
- RplM, Ribosomal protein L13 (COG0102): OIU35_22280 (MCV9939086.1, 153 aa)
- RplN, Ribosomal protein L14 (COG0093): OIU35_26495 (MCV9939918.1, 122 aa)
- RplO, Ribosomal protein L15 (COG0200): OIU35_26450 (MCV9939909.1, 159 aa)
- RplP, Ribosomal protein L16/L10AE (COG0197): OIU35_26510 (MCV9939921.1, 137 aa)
- RplQ, Ribosomal protein L17 (COG0203): OIU35_26400 (MCV9939899.1, 139 aa)
- RplR, Ribosomal protein L18 (COG0256): OIU35_26465 (MCV9939912.1, 120 aa)
- RplS, Ribosomal protein L19 (COG0335): OIU35_26925 (MCV9940003.1, 130 aa)
- RplT, Ribosomal protein L20 (COG0292): OIU35_25420 (MCV9939706.1, 124 aa)
- RplU, Ribosomal protein L21 (COG0261): OIU35_10510 (MCV9936794.1, 232 aa)
- RplV, Ribosomal protein L22 (COG0091): OIU35_26520 (MCV9939923.1, 127 aa)
- RplW, Ribosomal protein L23 (COG0089): OIU35_26535 (MCV9939926.1, 102 aa)
- RplX, Ribosomal protein L24 (COG0198): OIU35_26490 (MCV9939917.1, 105 aa)
- RplY, Ribosomal protein L25 (general stress protein Ctc) (COG1825): OIU35_04790 (MCV9935671.1, 205 aa)
- RpmA, Ribosomal protein L27 (COG0211): OIU35_10515 (MCV9936795.1, 88 aa)
- RpmB, Ribosomal protein L28 (COG0227): OIU35_07530 (MCV9936211.1, 95 aa)
- RpmC, Ribosomal protein L29 (COG0255): OIU35_26505 (MCV9939920.1, 70 aa)
- RpmD, Ribosomal protein L30/L7E (COG1841): OIU35_26455 (MCV9939910.1, 65 aa)
- RpmE, Ribosomal protein L31 (COG0254): OIU35_23840 (MCV9939393.1, 77 aa)
- RpmF, Ribosomal protein L32 (COG0333): OIU35_07880 (MCV9936280.1, 61 aa)
- RpmG, Ribosomal protein L33 (COG0267): OIU35_25930 (MCV9939807.1, 55 aa)
- RpmH, Ribosomal protein L34 (COG0230): OIU35_28170 (MCV9940251.1, 44 aa)
- RpmI, Ribosomal protein L35 (COG0291): OIU35_25415 (MCV9939705.1, 66 aa)
- RpmJ, Ribosomal protein L36 (COG0257): OIU35_09670 (MCV9936631.1, 41 aa)
